# Thiamine metabolism - Rathayibacter festucae
KEGG pathway rfs00730
Organism: Rathayibacter festucae (Prokaryotes > Bacteria > Actinomycetota > Rathayibacter)
Genes are placed on KEGG's reference pathway by orthology. The organism may not use every step.
Class: Metabolism > Metabolism of cofactors and vitamins

## Thiamine salvage pathway, HMP/HET => TMP (module M00899, complete in this genome)
(1) 5-(2-Hydroxyethyl)-4-methylthiazole => 4-Methyl-5-(2-phosphooxyethyl)thiazole. ATP + 5-(2-Hydroxyethyl)-4-methylthiazole <=> ADP + 4-Methyl-5-(2-phosphooxyethyl)thiazole (R04448, EC 2.7.1.50). Catalysed by hydroxyethylthiazole kinase: C1I64_03595.
(2) New starting compound: 4-Amino-5-hydroxymethyl-2-methylpyrimidine => 4-Amino-2-methyl-5-(phosphooxymethyl)pyrimidine. ATP + 4-Amino-5-hydroxymethyl-2-methylpyrimidine <=> ADP + 4-Amino-2-methyl-5-(phosphooxymethyl)pyrimidine (R03471, EC 2.7.1.49). Catalysed by hydroxymethylpyrimidine/phosphomethylpyrimidine kinase: thiD (C1I64_03585).
(3) 4-Amino-2-methyl-5-(phosphooxymethyl)pyrimidine => 4-Amino-5-hydroxymethyl-2-methylpyrimidine diphosphate. ATP + 4-Amino-2-methyl-5-(phosphooxymethyl)pyrimidine <=> ADP + 4-Amino-5-hydroxymethyl-2-methylpyrimidine diphosphate (R04509, EC 2.7.4.7). Catalysed by hydroxymethylpyrimidine/phosphomethylpyrimidine kinase: thiD.
(4) 4-Amino-5-hydroxymethyl-2-methylpyrimidine diphosphate + 4-Methyl-5-(2-phosphooxyethyl)thiazole => Thiamin monophosphate. 4-Amino-5-hydroxymethyl-2-methylpyrimidine diphosphate + 4-Methyl-5-(2-phosphooxyethyl)thiazole <=> Diphosphate + Thiamin monophosphate (R03223, EC 2.5.1.3). Catalysed by thiamine-phosphate pyrophosphorylase: thiE (C1I64_03590).

## Thiamine biosynthesis, archaea, AIR (+ NAD+) => TMP/TPP (module M00896, partly present)
(1) Glycine + NAD+ => ADP-5-ethyl-4-methylthiazole-2-carboxylate. Reaction R12026. No gene is listed for this step.
(2) ADP-5-ethyl-4-methylthiazole-2-carboxylate => 2-(2-Carboxy-4-methylthiazol-5-yl)ethyl phosphate. Reaction R10711. No gene is listed for this step.
(3) New starting compound: Aminoimidazole ribotide => 4-Amino-2-methyl-5-(phosphooxymethyl)pyrimidine. Reaction R03472. No gene is listed for this step.
(4) 4-Amino-2-methyl-5-(phosphooxymethyl)pyrimidine => 4-Amino-5-hydroxymethyl-2-methylpyrimidine diphosphate. Reaction R04509 (thiD), as in step 3 of module M00899.
(5) 4-Amino-5-hydroxymethyl-2-methylpyrimidine diphosphate + 2-(2-Carboxy-4-methylthiazol-5-yl)ethyl phosphate => Thiamin monophosphate. 4-Amino-5-hydroxymethyl-2-methylpyrimidine diphosphate + 2-(2-Carboxy-4-methylthiazol-5-yl)ethyl phosphate <=> Thiamin monophosphate + Diphosphate + CO2 (R10712, EC 2.5.1.3). Catalysed by thiamine-phosphate pyrophosphorylase: thiE.
(6) Thiamin monophosphate => Thiamin diphosphate. ATP + Thiamin monophosphate <=> ADP + Thiamin diphosphate (R00617, EC 2.7.4.16). Catalysed by thiamine-monophosphate kinase: thiL (C1I64_03735).

## Further reactions
- Thiamin monophosphate => Thiamine. Thiamin monophosphate + H2O <=> Thiamine + Orthophosphate (R02135, EC 3.1.3.1, 3.1.3.100). Catalysed by alkaline phosphatase: C1I64_05880; ribosome biogenesis GTPase / thiamine phosphate phosphatase: rsgA (C1I64_02635).
- Thiamin diphosphate => Thiamin monophosphate. Thiamin diphosphate + H2O <=> Thiamin monophosphate + Orthophosphate (R00615, EC 3.6.1.-). Catalysed by ribosome biogenesis GTPase / thiamine phosphate phosphatase: rsgA.
- Thiamin diphosphate => Thiamin triphosphate. Thiamin diphosphate + ADP <=> Thiamin triphosphate + AMP (R11319, EC 2.7.4.3). Catalysed by adenylate kinase: C1I64_00870.
- D-Glyceraldehyde 3-phosphate + Pyruvate => 1-Deoxy-D-xylulose 5-phosphate. Pyruvate + D-Glyceraldehyde 3-phosphate <=> 1-Deoxy-D-xylulose 5-phosphate + CO2 (R05636, EC 2.2.1.7). Catalysed by 1-deoxy-D-xylulose-5-phosphate synthase: dxs (C1I64_05680).
- [Enzyme]-cysteine + L-Cysteine => [Enzyme]-S-sulfanylcysteine. [Enzyme]-cysteine + L-Cysteine <=> [Enzyme]-S-sulfanylcysteine + L-Alanine (R07460, EC 2.8.1.7). Catalysed by cysteine desulfurase: C1I64_02980, C1I64_05090.

## Modules complete in this genome
- Thiamine salvage pathway, HMP/HET => TMP (M00899)
